Organism: Flammeovirga agarivorans. Proteins placed by automatic annotation (unreviewed entries).

Member: tRNA-guanosine(34) preQ1 transglycosylase (EC 2.4.2.29). Genes: tgt (HGP29_06550, A0A7X8XUZ2)
  7-aminomethyl-7-carbaguanine + guanosine(34) in tRNA = 7-aminomethyl-7-carbaguanosine(34) in tRNA + guanine [RHEA:24104]
Member: S-adenosylmethionine:tRNA ribosyltransferase-isomerase (EC 2.4.99.17). Genes: queA (HGP29_17115, A0A7X8SMK1), queA (HGP29_13515, A0A7X8XWL9)
  7-aminomethyl-7-carbaguanosine(34) in tRNA + S-adenosyl-L-methionine = epoxyqueuosine(34) in tRNA + adenine + L-methionine + 2 H(+) [RHEA:32155]
Member: epoxyqueuosine reductase (EC 1.17.99.6). Genes: queG (HGP29_16640, A0A7X8SMF8)
  epoxyqueuosine(34) in tRNA + AH2 = queuosine(34) in tRNA + A + H2O [RHEA:32159]

Pathway: tRNA-queuosine biosynthesis (trna modification) in Flammeovirga agarivorans.
